MapMan bin: RNA processing > RNA 3'-end polyadenylation > Cleavage Stimulatory Factor (CstF) complex > CstF77/Rna14 component
Species: Cyanidioschyzon merolae
Database: MapMan bin assignment (Mercator4 X4, Ensembl Plants 39)
Identifier: 16.2.4.1
Parent bin: RNA processing > RNA 3'-end polyadenylation > Cleavage Stimulatory Factor (CstF) complex

Genes assigned to this bin (1):
- CMS420C
